Organism: Ceratophyllum demersum
Source: MapMan bin assignment (PLAZA 5.0)

Genes assigned to this bin (1):
- CDE12G0833

MapMan bin: Protein biosynthesis > organelle machinery > mitochondrial ribosome > small ribosomal subunit proteome > component mtRPS21 or psRPS21
Identifier: 17.7.1.2.18
Parent bin: Protein biosynthesis > organelle machinery > mitochondrial ribosome > small ribosomal subunit proteome
